One subsystem of Chlorella Ohadii GEM (fayazsoleymani/c_ohadii_GEM), a genome-scale metabolic model of Chlorella ohadii: 4 reactions and 11 genes.
The model file names no subsystems; reactions are grouped by the subsystem or pathway that their identifiers have in BiGG, VMH, KEGG or MetaCyc, so a group may be only a fragment of its pathway.

- H2O [extracellular] + oxygen [extracellular] + 2-phenylethylamine [extracellular] → pmet_RXN-10817 [0]. phenylethylamine oxidase (EC 1.4.3.21, 1.4.3.4), encoded by KAI7838053.1 or KAI7845494.1. KEGG R02613.
- oxygen [cytoplasm] + 3-phenyl-2-oxopropanoate [cytoplasm] → pmet_RXN-10815 [0]. phenylpyruvate dioxygenase (EC 1.13.11.27), encoded by KAI7838945.1 or KAI7838946.1. KEGG R01372.
- L-glutamate + 3-phenyl-2-oxopropanoate → 2-oxoglutarate + L-phenylalanine in the cytoplasm. phenylalanine transaminase;glutamate:phenylalanine aminotransferase;L-phenylalanine:2-oxoglutarate aminotransferase;L-phenylalanine aminotransferase;L-phenylalanine transaminase;glutamate:phenylpyruvate aminotransferase (EC 2.6.1.1, 2.6.1.57, 2.6.1.27), encoded by (KAI7836238.1 and KAI7840509.1 and KAI7843901.1 and KAI7844946.1) or KAI7841624.1 or KAI7842681.1. KEGG R00694.
- H+ [cytoplasm] + L-phenylalanine [cytoplasm] + 5.80491e-05 prot_KAI7845701.1 [0] → CO2 [cytoplasm] + 2-phenylethylamine [cytoplasm]. phenylalanine decarboxylase;aromatic amino acid decarboxylase;L-phenylalanine decarboxylase (EC 4.1.1.28, 4.1.1.53), encoded by KAI7846108.1. KEGG R00699.

Genes: KAI7838053.1, KAI7845494.1, KAI7846108.1, KAI7838945.1, KAI7838946.1, KAI7836238.1, KAI7840509.1, KAI7843901.1, KAI7844946.1, KAI7841624.1, KAI7842681.1

Subsystem: L-phenylalanine degradation IV (mammalian, via side chain)